Organism: Kalanchoe fedtschenkoi
Source: KfedtschenkoiCyc enzyme list, placed on PMN pathways by enzyme name (computationally predicted pathway/genome database)

Reaction steps:
1. 2 catechol + dioxygen => 2 H2O + 2 1,2-benzoquinone (EC 1.10.3.1)
   enzyme: catechol oxidase, encoded by Kaladp0010s0069, Kaladp0010s0070, Kaladp1262s0012

Genes (3): Kaladp0010s0069, Kaladp0010s0070, Kaladp1262s0012

This is the pathway o-diquinones biosynthesis

Identifier: PWY-6752
Synonyms: biosynthesis of o-diquinones; fruit browning
Pathway class: Aromatic Compound Biosynthesis
Expected taxonomic range: Embryophyta
Expected taxonomic range: Embryophyta
References: PMID 20039636, 7948897, 15826049, 7678763, 8098228

Summary (from the reference record of this pathway):
One of the reasons for fruit browning is the catalytic oxidation of phenolic substrates by polyphenoloxidase (PPO). Polyphenol oxidases catalyze two distinct reactions: the hydroxylation of monophenols to o-diphenols (EC 1.14.18.1), and the dehydrogenation of o-dihydroxyphenols to o-quinones (EC 1.10.3.1). The products of the latter reaction are strong electrophiles that autoxidize, forming melanin, and are also capable of covalently modifying and crosslinking a variety of cellular nucleophiles. The formation of quinone adducts, usually brown or black, is the primary effect of PPO on fruit browning [PMID 7678763]. Some PPO endogenous substrates that have been identified in the pericarp tissues include flavan-3-ols and their dimers in lychee and longan, proanthocyanidins, (+)-catechin, and phlorizin in apple, dopamine in banana, and (-)-epicatechin and proanthocyanidin A2 in rambutan [PMID 20722899]. This pathway shows the biosynthesis of a typical o-diquinone, 1,2-benzoquinone, by the action of catechol oxidases in potato tubers [PMID 7678763] and fruits of tomato plants [PMID 8098228]. In tomato the PPOs belong to a gene family of seven members. They fall into three structural classes and all are located on chromosome 8. The PPOs encode copper-binding sites typical of bacterial and fungal PPOs [PMID 8098228]. Understanding this pathway is crucial to finding ways of delaying or preventing browning, as pericarp browning of fruits has serious commercial implications for storage and transport
